Organism: Zea mays
Source: MapMan bin assignment (MapMan store resource 537)

Genes assigned to this bin (5):
- LOC100191858 (splicing factor U2af subunit)
- LOC100272749 (uncharacterized LOC100272749)
- LOC100282114 (splicing factor U2af 38 kDa subunit)
- LOC100284238 (splicing factor U2af 38 kDa subunit)
- LOC103652188 (splicing factor U2af small subunit B)

MapMan bin: RNA processing > pre-RNA splicing > U2-type-intron-specific major spliceosome > U2 small nuclear ribonucleoprotein particle (snRNP) > U2AF pre-RNA splicing auxiliary factor heterodimer > small subunit U2AF1/U2AF35
Identifier: 16.1.1.2.10.1
Parent bin: RNA processing > pre-RNA splicing > U2-type-intron-specific major spliceosome > U2 small nuclear ribonucleoprotein particle (snRNP) > U2AF pre-RNA splicing auxiliary factor heterodimer
